FXIIa activates plasma kallikrein-kinin system

Organism: Sus scrofa
Source: Reactome R-SSC-9970672; GO: plasma kallikrein-kinin cascade (GO:0002353)

Inferred computationally, by protein orthology, from the curated human pathway; names of forms and residue numbers follow that pathway's proteins.

Evidence (PubMed): 37711466, 291905, 35252738, 4239105, 483248, 35086137, 14691562, 3650269, 7252410, 8710908, 28049643, 9226169, 22993391, 659637, 32824565, 26149053, 29376892, 36863563, 19620781, 37399947, 14996700, 25324000, 16113074, 24108126, 35916558, 8662673, 9427705, 1304876, 11986212, 28993777, 3081506, 20634381, 30394658, 11830581, 26707513, 35669477, 29483100, 10596854, 12944405, 27550920, 8029800, 1527088, 14691569, 9520414, 31766871, 34440682, 9294114, 11168375, 21297000, 11204562, 33397811, 34759348, 11079780, 33307564, 28069606, 31218444, 23744584, 29237166, 11247797, 26565070, 32559765, 11733491

Part of: Innate Immune System
Child pathways:
- Regulation of FXIIa and plasma kallikrein activity

Steps in order:

Step 1. prekallikrein + kininogen -> prekallikrein:kininogen
Reaction: KLKB1(20-638) + KNG1(19-644) -> KLKB1(20-638):KNG1(19-644)
Compartment: extracellular region
Where:
  KLKB1(20-638):KNG1(19-644) = complex of KLKB1(20-638), KNG1(19-644)
Evidence (PubMed): 9226169, 6910423, 1069308, 291905, 37068593, 114390, 12944405, 37399947, 3650269, 37813198, 6725552, 9427705, 3521732
Leads to: step 2

Step 2. prekallikrein:kininogen binds cell surface receptors
Reaction: C1QBP, C1QBP:KRT1, PLAUR:KRT1 [plasma membrane] + KLKB1(20-638):KNG1(19-644) [extracellular region] -> KLKB1:KNG1:(C1QBP, C1QBP:KRT1, PLAUR:KRT1) [plasma membrane]
Activators (+): Zn2+ [extracellular region]
Where:
  C1QBP, C1QBP:KRT1, PLAUR:KRT1 = any of C1QBP homotrimer, C1QBP:KRT1, GPI-PLAUR:KRT1
  C1QBP homotrimer = complex of 3 C1QBP
  C1QBP:KRT1 = complex of KRT1, C1QBP homotrimer
  GPI-PLAUR:KRT1 = complex of KRT1, GPI-PLAUR
  GPI-PLAUR: with glycine amide at 305
  KLKB1:KNG1:(C1QBP, C1QBP:KRT1, PLAUR:KRT1) = complex of C1QBP, C1QBP:KRT1, PLAUR:KRT1, KLKB1(20-638):KNG1(19-644)
Evidence (PubMed): 11986212, 1304876, 9226169, 11204562, 291905, 29376892, 8195709, 12944405, 10596854, 3650269, 500690, 14691569, 29619369, 21544310, 2738152, 8710908, 11168375, 9427705, 26565070, 32559765
Leads to: step 10, step 7

Step 3. factor XII binds cell surface receptor
Reaction: KLKB1:KNG1:(C1QBP, C1QBP:KRT1, PLAUR:KRT1) [plasma membrane] + F12(20-615) [extracellular region] -> KLKB1:KNG1:(C1QBP,C1QBP:KRT1, PLAUR:KRT1):FXII [plasma membrane]
Where:
  KLKB1:KNG1:(C1QBP,C1QBP:KRT1, PLAUR:KRT1):FXII = complex of KLKB1:KNG1:(C1QBP, C1QBP:KRT1, PLAUR:KRT1), F12(20-615)
Evidence (PubMed): 11986212, 9226169, 11204562, 12574814, 35086137, 8195709, 10596854, 12944405, 37399947, 1527088, 14691569, 29619369, 21544310, 16902163, 35916558, 9427705, 32559765
Leads to: step 6, step 4

Step 4. FXII:KLKB1:KNG1:(C1QBP,C1QBP:KRT1, PLAUR:KRT1) -> FXII:kallikrein:KNG1:(C1QBP, C1QBP:KRT1, PLAUR:KRT1)
Reaction: KLKB1:KNG1:(C1QBP,C1QBP:KRT1, PLAUR:KRT1):FXII -> kallikrein:KNG1:(C1QBP,C1QBP:KRT1, PLAUR:KRT1):FXII
Compartment: plasma membrane
Enzyme or catalyst: KLKB1:KNG1:(C1QBP,C1QBP:KRT1, PLAUR:KRT1):FXII, serine-type endopeptidase activity (active unit: F12(20-615)) (EC 3.4.21.-)
Where:
  kallikrein:KNG1:(C1QBP,C1QBP:KRT1, PLAUR:KRT1):FXII = complex of F12(20-615), kallikrein:KNG1:C1QBP, C1QBP:KRT1, PLAUR:KRT1
  kallikrein:KNG1:C1QBP, C1QBP:KRT1, PLAUR:KRT1 = complex of C1QBP, C1QBP:KRT1, PLAUR:KRT1, KNG1(19-644), kallikrein
  kallikrein = complex of KLKB1(391-638), KLKB1(20-390)
Evidence (PubMed): 11986212, 9226169, 11204562, 12574814, 30394658, 31924766, 37276883, 35086137, 11830581, 28069606, 11290596, 29354798, 37399947, 31771982, 25039405, 21544310, 16902163, 38178859, 39883942, 26565070, 9427705, 32559765, 31940673
Leads to: step 5

Step 5. kallikrein:KNG1:(C1QBP,C1QBP:KRT1, PLAUR:KRT1):FXII -> FXIIa + kallikrein:KNG1:(C1QBP, C1QBP:KRT1, PLAUR:KRT1)
Reaction: kallikrein:KNG1:(C1QBP,C1QBP:KRT1, PLAUR:KRT1):FXII [plasma membrane] -> factor XIIa [extracellular region] + kallikrein:KNG1:C1QBP, C1QBP:KRT1, PLAUR:KRT1 [plasma membrane]
Enzyme or catalyst: kallikrein:KNG1:(C1QBP,C1QBP:KRT1, PLAUR:KRT1):FXII [plasma membrane], serine-type endopeptidase activity (active unit: kallikrein) (EC 3.4.21.-)
Where:
  factor XIIa = complex of F12(373-615), F12(20-372)
Evidence (PubMed): 11986212, 9226169, 11204562, 12574814, 14691562, 8195709, 10596854, 12944405, 874082, 14691569, 29619369, 25039405, 16902163, 21544310, 26565070, 9427705, 32559765
Leads to: step 12
Leads on, in another pathway, to: factor XI:kininogen:GPIb:IX:V complex -> factor XIa:kininogen:GPIb:IX:V complex (XIIa catalyst) (in FXIIa, PKa activate coagulation factors); factor XI:platelet glycoprotein (GP) Ib:IX:V complex -> factor XIa:platelet glycoprotein (GP) Ib:IX:V complex (XIIa catalyst) (in FXIIa, PKa activate coagulation factors)

Step 6. KLKB1:KNG1:(C1QBP,C1QBP:KRT1, PLAUR:KRT1):FXII -> FXIIa + KLKB1:KNG1:(C1QBP, C1QBP:KRT1, PLAUR:KRT1)
Reaction: KLKB1:KNG1:(C1QBP,C1QBP:KRT1, PLAUR:KRT1):FXII [plasma membrane] -> KLKB1:KNG1:(C1QBP, C1QBP:KRT1, PLAUR:KRT1) [plasma membrane] + factor XIIa [extracellular region]
Enzyme or catalyst: KLKB1:KNG1:(C1QBP,C1QBP:KRT1, PLAUR:KRT1):FXII [plasma membrane], serine-type endopeptidase activity (active unit: F12(20-615)) (EC 3.4.21.-)
Evidence (PubMed): 11986212, 39261453, 11204562, 12574814, 20228268, 7391081, 3886654, 37276883, 29376892, 35086137, 14691562, 10596854, 12944405, 28069606, 874082, 1527088, 41318746, 14691569, 29619369, 25039405, 21544310, 6604055, 32559765, 1066663
Leads to: step 10
Leads on, in another pathway, to: factor XI:kininogen:GPIb:IX:V complex -> factor XIa:kininogen:GPIb:IX:V complex (XIIa catalyst) (in FXIIa, PKa activate coagulation factors); factor XI:platelet glycoprotein (GP) Ib:IX:V complex -> factor XIa:platelet glycoprotein (GP) Ib:IX:V complex (XIIa catalyst) (in FXIIa, PKa activate coagulation factors)

Step 7. prekallikrein:kininogen:C1QBP, C1QBP:KRT1, PLAUR:KRT1-> kallikrein:kininogen:C1QBP, C1QBP:KRT1, PLAUR:KRT1 (PRCP catalyst)
Reaction: KLKB1:KNG1:(C1QBP, C1QBP:KRT1, PLAUR:KRT1) -> kallikrein:KNG1:C1QBP, C1QBP:KRT1, PLAUR:KRT1
Compartment: plasma membrane
Enzyme or catalyst: prolylcarboxypeptidase dimer, serine-type carboxypeptidase activity (EC 3.4.16.5, 3.4.16.6, 3.4.16.2)
Where:
  prolylcarboxypeptidase dimer = complex of 2 PRCP
Evidence (PubMed): 22993391, 9226169, 11986212, 11204562, 11830581, 11792853, 4271629, 8195709, 14996700, 37399947, 12944405, 10596854, 25324000, 632748, 14691569, 16732380, 29619369, 21544310, 11247797, 12123826, 9427705, 26565070, 32559765
Leads to: step 11

Step 8. FXII binds plasma polyanionic molecules
Reaction: F12(20-615) + polyanionic activators of FXII -> FXII:polyanionic activator
Compartment: extracellular region
Where:
  polyanionic activators of FXII = any of Chromatin (decondensed), polyP, unfolded protein, Heparan sulphate
  Chromatin (decondensed) = complex of dsDNA, Nucleosome (citrullinated, deacetylated)
  dsDNA = deoxyribonucleic acid
  Nucleosome (citrullinated, deacetylated) = complex of 2 Cit-Histone H3, 2 Histone H2A, 2 Cit-R4-HIST1H4 (H4C11), 2 Histone H2B
  Cit-Histone H3 = any of HIST1H3E (H3C4) {L-citrulline at 3, L-citrulline at 9, L-citrulline at 18, L-citrulline at 27}, H3C15 (H3C14)(2-136) {L-citrulline at 3, L-citrulline at 9, L-citrulline at 18, L-citrulline at 27}, Cit-R3,R9,R18,R27-H3F3A (H3-3A)
  Cit-R3,R9,R18,R27-H3F3A (H3-3A): with L-citrulline at 3, L-citrulline at 9, L-citrulline at 18, L-citrulline at 27
  Histone H2A = any of H2AB3 (H2AB2), H2AC4 (H2AC8), HIST1H2AJ homologue H2AC14, H2AC6, HIST2H2AA3 homologue H2AC18, HIST2H2AC homologue H2AC20, H2AX, H2AZ1
  Cit-R4-HIST1H4 (H4C11): with L-citrulline at 4
  Histone H2B = any of Homologues of HIST3H2BB, A0A8W4FCQ5, H2BC5, H2BC9 (H2BC8), LOC100155267, HIST1H2BH homologue H2BC12, HIST1H2BJ homologue H2BC21
  Homologues of HIST3H2BB = any of HIST3H2BB homologue H2BC26, HIST3H2BB homologue H2BC11
  polyP = polyphosphate
  Heparan sulphate = any of Heparan sulfate N-acetyl-alpha-D-glucosaminide, Heparan sulfate alpha-D-glucosaminide
  Heparan sulfate N-acetyl-alpha-D-glucosaminide = heparan sulfate N-acetyl-alpha-D-glucosaminide polyanion
  Heparan sulfate alpha-D-glucosaminide = heparan sulfate alpha-D-glucosaminide polyanion
  FXII:polyanionic activator = complex of F12(20-615), polyanionic activators of FXII
Evidence (PubMed): 28993777, 11986212, 39261453, 21349432, 11154114, 18725990, 20005807, 31924766, 30394658, 37276883, 9354649, 35086137, 26272153, 30354195, 1527088, 31771982, 25039405, 28049643, 19372258, 34000623, 36990522, 7492770, 34552086, 26149053, 36863563, 29376892, 33307564, 37399947, 4031058, 39174229, 23385745, 35916558, 38394670, 39883942, 20375580, 26565070, 31940673, 32559765, 3877053
Leads to: step 9

Step 9. factor XII -> factor XIIa (autocatalysis on polyanionic molecules)
Reaction: FXII:polyanionic activator -> factor XIIa + polyanionic activators of FXII
Compartment: extracellular region
Enzyme or catalyst: FXII:polyanionic activator, serine-type endopeptidase activity (active unit: F12(20-615)) (EC 3.4.21.-)
Activators (+): Zn2+
Evidence (PubMed): 9874200, 11986212, 39261453, 37711466, 18725990, 20228268, 20005807, 30394658, 7391081, 37276883, 17205260, 9354649, 35086137, 11830581, 26707513, 29483100, 1527088, 40357548, 41318746, 25039405, 20142324, 25976012, 19372258, 22993391, 34000623, 36990522, 29376892, 33307564, 28069606, 29354798, 37399947, 4031058, 17849037, 38178859, 35916558, 39883942, 20375580, 26565070, 31940673
Leads to: step 10
Leads on, in another pathway, to: factor XI:kininogen:GPIb:IX:V complex -> factor XIa:kininogen:GPIb:IX:V complex (XIIa catalyst) (in FXIIa, PKa activate coagulation factors); factor XI:platelet glycoprotein (GP) Ib:IX:V complex -> factor XIa:platelet glycoprotein (GP) Ib:IX:V complex (XIIa catalyst) (in FXIIa, PKa activate coagulation factors)

Step 10. prekallikrein:kininogen:C1QBP, C1QBP:KRT1, PLAUR:KRT1-> kallikrein:kininogen:C1QBP, C1QBP:KRT1, PLAUR:KRT1 (FXIIa catalyst)
Reaction: KLKB1:KNG1:(C1QBP, C1QBP:KRT1, PLAUR:KRT1) -> kallikrein:KNG1:C1QBP, C1QBP:KRT1, PLAUR:KRT1
Compartment: plasma membrane
Enzyme or catalyst: factor XIIa [extracellular region], serine-type endopeptidase activity (EC 3.4.21.-)
Evidence (PubMed): 22993391, 11986212, 9226169, 11204562, 12574814, 11830581, 4271629, 8195709, 12944405, 10596854, 37399947, 632748, 14691569, 29619369, 16902163, 21544310, 11247797, 9427705, 26565070, 32559765
Leads to: step 12, step 11

Step 11. FXII activation
Reaction: F12(20-615) [plasma membrane] -> factor XIIa [extracellular region]
Enzyme or catalyst: kallikrein:KNG1:C1QBP, C1QBP:KRT1, PLAUR:KRT1 [plasma membrane], serine-type endopeptidase activity (active unit: kallikrein) (EC 3.4.21.-)
Activators (+): KNG1(19-644) [plasma membrane]
Evidence (PubMed): 11986212, 9874200, 39261453, 18725990, 20228268, 20005807, 31924766, 30394658, 7391081, 37276883, 35086137, 11830581, 14691562, 1527088, 40357548, 41318746, 31771982, 25039405, 20142324, 25976012, 19372258, 34000623, 11204562, 36990522, 7492770, 34552086, 3886654, 29376892, 36863563, 37399947, 37908332, 874082, 4031058, 39174229, 17849037, 35916558, 23385745, 39883942, 20375580, 6604055, 31940673, 32559765, 1066663
Leads on, in another pathway, to: factor XI:kininogen:GPIb:IX:V complex -> factor XIa:kininogen:GPIb:IX:V complex (XIIa catalyst) (in FXIIa, PKa activate coagulation factors); factor XIIa binds HRG (in Regulation of FXIIa and plasma kallikrein activity); factor XI:platelet glycoprotein (GP) Ib:IX:V complex -> factor XIa:platelet glycoprotein (GP) Ib:IX:V complex (XIIa catalyst) (in FXIIa, PKa activate coagulation factors); factor XIIa binds SERPING1 (in Regulation of FXIIa and plasma kallikrein activity); FXIIa is cleaved to β-FXIIa (in Regulation of FXIIa and plasma kallikrein activity)

Step 12. kallikrein:kininogen:cell surface receptor -> kallikrein + cleaved kininogen:cell surface receptor + bradykinin
Reaction: kallikrein:KNG1:C1QBP, C1QBP:KRT1, PLAUR:KRT1 [plasma membrane] -> KNG1(381-389) [extracellular region] + cleaved kininogen:C1QBP, C1QBP:KRT1, PLAUR:KRT1 [plasma membrane] + Plasma kallikrein [extracellular region]
Enzyme or catalyst: kallikrein:KNG1:C1QBP, C1QBP:KRT1, PLAUR:KRT1 [plasma membrane], serine-type endopeptidase activity (active unit: kallikrein) (EC 3.4.21.-)
Where:
  cleaved kininogen:C1QBP, C1QBP:KRT1, PLAUR:KRT1 = complex of activated kininogen, C1QBP, C1QBP:KRT1, PLAUR:KRT1
  activated kininogen = complex of KNG1(19-380), KNG1(390-644)
  Plasma kallikrein = complex of KLKB1(391-638), KLKB1(20-390)
Evidence (PubMed): 500690, 3484703, 9722655, 15733059, 4054110, 11247797, 9427705, 26565070, 1370494
Leads on, in another pathway, to: kallikrein binds SERPING1 (in Regulation of FXIIa and plasma kallikrein activity); kallikrein + alpha2-macroglobulin -> kallikrein:alpha2-macrogloulin (in Regulation of FXIIa and plasma kallikrein activity)

Participating genes (sub-pathways included) (30): A0A8W4FCQ5, A2M, C1QBP, F12, H2AB2, H2AC14, H2AC18, H2AC20, H2AC6, H2AC8, H2AX, H2AZ1, H2BC11, H2BC12, H2BC21, H2BC26, H2BC5, H2BC8, H3-3A, H3C14, H3C4, H4C11, HRG, KLKB1, KNG1, KRT1, LOC100155267, PLAUR, PRCP, SERPING1